Pathway: Bacterial secretion system - Methylocella tundrae
KEGG pathway mtun03070
Organism: Methylocella tundrae (Prokaryotes > Bacteria > Alphaproteobacteria > Methylocella)
Projected from a reference pathway through KEGG orthologs, so not all of it need apply to this organism.
Class: Environmental Information Processing > Membrane transport

Genes
xpsE (MTUNDRAET4_1305): Type II secretion system protein E [K02454; EC 7.4.2.8]
secA (MTUNDRAET4_2970): preprotein translocase subunit, ATPase [K03070; EC 7.4.2.8]
secB (MTUNDRAET4_0452): Protein-export protein SecB [K03071]
secE (MTUNDRAET4_4216): Protein translocase subunit SecE [K03073]
secF (MTUNDRAET4_3954): preprotein translocase subunit SecF [K03074]
MTUNDRAET4_1099: preprotein translocase subunit SecG [K03075]
secY (MTUNDRAET4_1472): preprotein translocase membrane subunit [K03076]
ffh (MTUNDRAET4_3926): Signal Recognition Particle (SRP) component with 4.5S RNA (ffs) [K03106; EC 3.6.5.4]
MTUNDRAET4_2117: fused signal recognition particle receptor [K03110]
tatA (MTUNDRAET4_1505): sec-independent protein translocase protein TatA [K03116]
tatB (MTUNDRAET4_1504): sec-independent protein translocase protein TatB [K03117]
traG (MTUNDRAET4_3275): Conjugal transfer protein TraG [K03205; EC 7.4.2.8]
yajC (MTUNDRAET4_3952): Sec translocon accessory complex subunit YajC [K03210]
MTUNDRAET4_0595: YidC/Oxa1 family membrane protein insertase [K03217]
yidC (MTUNDRAET4_3500): Membrane protein insertase YidC [K03217]
hcp (MTUNDRAET4_2699): type VI secretion system secreted protein Hcp [K11903]
clpV (MTUNDRAET4_2703): type VI secretion system protein VasG [K11907]
secD (MTUNDRAET4_3953): Protein translocase subunit SecD [K12257]
bepC (MTUNDRAET4_3438): Outer membrane efflux protein BepC [K12340]
